Organism: Luteimonas deserti. Proteins placed by automatic annotation (unreviewed entries).

Member: apolipoprotein N-acyltransferase (EC 2.3.1.269). Genes: lnt (H0E82_03940, A0A7Z0QPQ8)
  N-terminal S-1,2-diacyl-sn-glyceryl-L-cysteinyl-[lipoprotein] + a glycerophospholipid = N-acyl-S-1,2-diacyl-sn-glyceryl-L-cysteinyl-[lipoprotein] + a 2-acyl-sn-glycero-3-phospholipid + H(+) [RHEA:48228]

Pathway: lipoprotein biosynthesis (N-acyl transfer) (protein modification) in Luteimonas deserti.
